Glycine biosynthesis in Corallococcus llansteffanensis

Class: Amino-acid biosynthesis. Proteins placed by automatic annotation (unreviewed entries).

Sub-pathway: glycine from L-serine
Step 1 of 1: glycine hydroxymethyltransferase (EC 2.1.2.1). Genes: glyA (D7V93_26920, A0A3A8PDI1), glyA (D7V93_16210, A0A3A8PQS5)
  (6R)-5,10-methylene-5,6,7,8-tetrahydrofolate + glycine + H2O = (6S)-5,6,7,8-tetrahydrofolate + L-serine [RHEA:15481]
